Pathway: Ribosome biogenesis in eukaryotes - Trematomus bernacchii (emerald rockcod)
KEGG pathway tben03008
Organism: Trematomus bernacchii (emerald rockcod) (Eukaryotes > Animals > Fishes > other Teleostei)
Genes are placed on KEGG's reference pathway by orthology. The organism may not use every step.
Class: Genetic Information Processing > Translation

Ribosomes are the cellular factories responsible for making proteins. In eukaryotes, ribosome biogenesis involves the production and correct assembly of four rRNAs and about 80 ribosomal proteins. It requires hundreds of factors not present in the mature particle. In the absence of these proteins, ribosome biogenesis is stalled and cell growth is terminated even under optimal growth conditions. The primary pre-rRNA transcript is assembled into the 90S pre-ribosome, which contains both 40S and 60S assembly factors. Within this complex, the pre-rRNA is cleaved. pre-60S ribosomes are subjected to several sequential processing steps in the nucleoplasm involving numerous assembly intermediates before it is exported to the cytoplasm and matured into the 60S ribosomal subunit. The pre-40S ribosome is matured to the small ribosomal subunit in the cytoplasm by cleavage.

## Genes
  pop1 (117497384): ribonucleases P/MRP protein subunit POP1 isoform X1 [K01164; EC 3.1.26.5]
  csnk2a2a (117471221): casein kinase 2, alpha prime polypeptide a [K03097; EC 2.7.11.1]
  117480521: casein kinase II subunit alpha-like [K03097; EC 2.7.11.1]
  csnk2a2b (117491831): casein kinase II subunit alpha' isoform X1 [K03097; EC 2.7.11.1]
  117493515: casein kinase II subunit alpha [K03097; EC 2.7.11.1]
  csnk2b (117477596): casein kinase II subunit beta [K03115]
  117480476: casein kinase II subunit beta [K03115]
  eif6 (117487166): translation initiation factor 6 [K03264]
  pop5 (117472886): ribonuclease P/MRP protein subunit POP5 [K03537; EC 3.1.26.5]
  pop4 (117484260): LOW QUALITY PROTEIN: ribonuclease P protein subunit p29 [K03538; EC 3.1.26.5]
  drosha (117496436): ribonuclease 3 [K03685; EC 3.1.26.3]
  gtpbp4 (117500187): nucleolar GTP-binding protein [K06943]
  riok2 (117476074): serine/threonine-protein kinase RIO2 isoform X1 [K07179; EC 2.7.11.1]
  nmd3 (117470502): 60S ribosomal export protein NMD3 [K07562]
  ran (117489192): GTP-binding nuclear protein Ran [K07936]
  rcl1 (117476408): RNA 3'-terminal phosphate cyclase-like protein [K11108]
  gar1 (117491047): H/ACA ribonucleoprotein complex subunit 1 [K11128]
  nhp2 (117473281): H/ACA ribonucleoprotein complex subunit 2 [K11129]
  nop10 (117494635): H/ACA ribonucleoprotein complex subunit 3 [K11130]
  dkc1 (117481395): H/ACA ribonucleoprotein complex subunit 4 [K11131; EC 5.4.99.-]
  nob1 (117485350): RNA-binding protein NOB1 [K11883]
  xrn1 (117488346): 5'-3' exoribonuclease 1 isoform X1 [K12618; EC 3.1.13.-]
  xrn2 (117477182): 5'-3' exoribonuclease 2 [K12619; EC 3.1.13.-]
  snu13b (117473335): U4/U6 small nuclear ribonucleoprotein SNU13 [K12845]
  rexo2 (117472201): oligoribonuclease [K13288; EC 3.1.-.-]
  zgc:153681 (117488273): nuclear RNA export factor [K14284]
  nxt2 (117475155): NTF2-related export protein 1/2 [K14285]
  xpo1b (117476233): LOW QUALITY PROTEIN: exportin-1 [K14290]
  xpo1a (117481846): exportin-1 [K14290]
  nat10 (117491318): N-acetyltransferase 10 [K14521; EC 2.3.1.-]
  rpp38 (117480439): ribonuclease P protein subunit p38 [K14523; EC 3.1.26.5]
  rpp25a (117491483): ribonuclease P protein subunit p25a [K14525; EC 3.1.26.5]
  117496680: ribonuclease P protein subunit p25-like protein [K14525; EC 3.1.26.5]
  rpp25l (117497582): ribonuclease P protein subunit p25-like protein isoform X1 [K14525; EC 3.1.26.5]
  pop7 (117487947): ribonuclease P protein subunit p20 [K14527; EC 3.1.26.5]
  efl1 (117480156): ribosome assembly protein 1 [K14536; EC 3.6.5.-]
  gnl2 (117500562): nuclear GTP-binding protein [K14537]
  gnl3l (117475516): nuclear GTP-binding protein [K14538]
  gnl3 (117486536): nuclear GTP-binding protein [K14538]
  lsg1 (117495466): large subunit GTPase 1 [K14539; EC 3.6.1.-]
  nol6 (117472838): U3 small nucleolar RNA-associated protein 22 [K14544]
  rrp7a (117492788): ribosomal RNA-processing protein 7 [K14545]
  wdr43 (117486720): U3 small nucleolar RNA-associated protein 5 [K14546]
  utp4 (117484401): U3 small nucleolar RNA-associated protein 4 [K14548]
  117484402: U3 small nucleolar RNA-associated protein 4 [K14548]
  utp15 (117472650): U3 small nucleolar RNA-associated protein 15 [K14549]
  heatr1 (117469271): U3 small nucleolar RNA-associated protein 10 [K14550]
  wdr75 (117485796): NET1-associated nuclear protein 1 (U3 small nucleolar RNA-associated protein 17) [K14552]
  tbl3 (117492813): U3 small nucleolar RNA-associated protein 13 [K14555]
  wdr3 (117495843): U3 small nucleolar RNA-associated protein 12 [K14556]
  utp6 (117482247): U3 small nucleolar RNA-associated protein 6 [K14557]
  pwp2h (117469340): periodic tryptophan protein 2 [K14558]
  mphosph10 (117471685): U3 small nucleolar RNA-associated protein MPP10 [K14559]
  imp3 (117488524): U3 small nucleolar ribonucleoprotein protein IMP3 [K14560]
  imp4 (117472818): U3 small nucleolar ribonucleoprotein protein IMP4 [K14561]
  fbl (117470733): rRNA 2'-O-methyltransferase fibrillarin [K14563; EC 2.1.1.-]
  nop56 (117475500): nucleolar protein 56 [K14564]
  nop58 (117498936): nucleolar protein 58 [K14565]
  fcf1 (117494201): U3 small nucleolar RNA-associated protein 24 [K14566]
  si:dkey-251i10.3 (117485645): U3 small nucleolar RNA-associated protein 14 [K14567]
  emg1 (117494773): ribosomal RNA small subunit methyltransferase NEP1 [K14568; EC 2.1.1.260]
  bms1 (117473803): ribosome biogenesis protein BMS1 [K14569]
  zgc:152968 (117472433): RNA exonuclease [K14570; EC 3.1.-.-]
  117482171: RNA exonuclease [K14570; EC 3.1.-.-]
  rexo1 (117495889): RNA exonuclease [K14570; EC 3.1.-.-]
  nvl (117476106): ribosome biogenesis ATPase [K14571]
  mdn1 (117498348): midasin [K14572]
  rbm28 (117491793): nucleolar protein 4 [K14573]
  sbds (117471132): ribosome maturation protein SDO1 [K14574]
  afg2a (117485212): ATPase family gene 2 protein homolog A [K14575]
  ak6 (117472792): adenylate kinase isoenzyme 6 isoform X1 [K18532; EC 2.7.4.3]
